# Aminobenzoate degradation - Brucella pseudintermedia
KEGG pathway bpsn00627
Organism: Brucella pseudintermedia (Prokaryotes > Bacteria > Alphaproteobacteria > Brucella)
The steps and any description are KEGG's general ones. This genome's genes are matched to them by orthology.
Class: Metabolism > Xenobiotics biodegradation and metabolism

[Reactions]
* Phenol => 4-Hydroxybenzoate. 4-Hydroxybenzoate <=> Phenol + CO2 (R01238, EC 4.1.1.61). Catalysed by flavin prenyltransferase: NIK97_14520.
* Crotonoyl-CoA => (S)-3-Hydroxybutanoyl-CoA. (S)-3-Hydroxybutanoyl-CoA <=> Crotonoyl-CoA + H2O (R03026, EC 4.2.1.17). Catalysed by enoyl-CoA hydratase: NIK97_09375.
* Benzamide => Benzoate. Benzamide + H2O <=> Benzoate + Ammonia (R05590, EC 3.5.1.4). Catalysed by amidase: NIK97_16705.

[Compounds on the reference map, across all species]
Catechol; Anthranilate; Phenol; 4-Hydroxybenzoate; Benzoate; 2,3-Dihydroxybenzoate; 3,4-Dihydroxybenzoate; Benzaldehyde; Aniline; p-Benzoquinone; Benzoyl-CoA; Hydroquinone; 4-Aminobenzoate; 3-Hydroxyanthranilate; 4-Hydroxybenzaldehyde; 4-Hydroxy-3-methoxy-benzaldehyde; 4-Nitrophenol; Crotonoyl-CoA; 1,2,3-Trihydroxybenzene; (S)-3-Hydroxybutanoyl-CoA; Gallate; o-Methoxyphenol; (R)-Mandelate; (S)-Mandelate; 2-Aminophenol; alpha-Oxo-benzeneacetic acid; Phloroglucinol; 2-Maleylacetate; 4-Nitrocatechol; Anthraniloyl-CoA; 4-Hydroxyaniline; Hydroxylaminobenzene; Phenolic phosphate; Benzene-1,2,4-triol; 4-Hydroxybenzoyl-CoA; (S)-4-Hydroxymandelate; 4-Nitrophenyl phosphate; 4-Hydroxyphenylglyoxylate; 2-Pyrone-4,6-dicarboxylate; 2-Aminomuconate semialdehyde; (1E)-4-Oxobut-1-ene-1,2,4-tricarboxylate; 4-Carboxy-2-hydroxymuconate semialdehyde; 2-Amino-5-oxocyclohex-1-enecarbonyl-CoA; 3-O-Methylgallate; Benzoyl phosphate; Vanillyl alcohol; 4-Aminobenzenesulfonate; Terephthalate; Parathion; Aminoparathion; Paraoxon; Diethylthiophosphoric acid; Diethylphosphoric acid; Vanillate; 4-Carboxy-4'-sulfoazobenzene; 4-Sulfocatechol; 3-Sulfomuconate; 4-Sulfolactone; Dihydrophloroglucinol; Nitrobenzene; Nitrosobenzene; 2-Hydroxy-1,4-benzoquinone; (R)-Mandelamide; 1,4-Cyclohexanedione; Benzonitrile; Benzamide; Syringic acid; 3-Nitrophenol; 3-Hydroxyaminophenol; Aminohydroquinone; Phenylboronic acid; o-Nitrobenzoate; o-Hydroxylaminobenzoate; Cyclopropanecarboxylate; Cyclopropanecarboxyl-CoA; 3-Hydroxy-5-oxohexanoate; 3-Hydroxy-5-oxohexanoyl-CoA; Thiobenzamide; Thiobenzamide S-oxide; Thiobenzamide S,S-dioxide; 5-Carboxyvanillic acid; 4-Carboxy-2-hydroxy-6-methoxy-6-oxohexa-2,4-dienoate; 5,5'-Dehydrodivanillate; 2,2',3-Trihydroxy-3'-methoxy-5,5'-dicarboxybiphenyl; 4-[2-(5-Carboxy-2-hydroxy-3-methoxyphenyl)-2-oxoethylidene]-2-hydroxy-2-pentenedioate; 4-Aminocatechol; 4-Nitrobenzoate; 4-Hydroxylaminobenzoate

[Related pathways]
* Benzoate degradation; Tryptophan metabolism
